A KEGG organism pathway
Organism: Staphylococcus shinii (Prokaryotes > Bacteria > Bacilli > Staphylococcus)
Derived from the reference map by orthology, which does not show that the pathway is active here.

[Reaction sequence 1]
(1) Nitrate <=> Nitrite. Nitrite + Acceptor + H2O <=> Nitrate + Reduced acceptor (R00798, EC 1.7.99.-). Catalysed by nitrate reductase / nitrite oxidoreductase, alpha subunit: JMB28_03165; nitrate reductase / nitrite oxidoreductase, beta subunit: narH (JMB28_03170); nitrate reductase gamma subunit: narI (JMB28_03180).
(2) Nitrite => Ammonia. Ammonia + 3 NAD+ + 2 H2O <=> Nitrite + 3 NADH + 3 H+ (R00787, EC 1.7.1.4). Catalysed by nitrite reductase [NAD(P)H] small subunit: nirD (JMB28_03150); nitrite reductase [NAD(P)H] large subunit: JMB28_03145. Alternatively: Ammonia + 3 NADP+ + 2 H2O <=> Nitrite + 3 NADPH + 3 H+ (R00789, EC 1.7.1.4). Catalysed by nitrite reductase [NAD(P)H] small subunit: nirD; nitrite reductase [NAD(P)H] large subunit: JMB28_03145.

[Further reactions]
* Nitrate => Nitrite. Nitrate + Hydroquinone <=> Nitrite + Quinone + H2O (R09497, EC 1.7.5.1). Catalysed by nitrate reductase / nitrite oxidoreductase, alpha subunit: JMB28_03165; nitrate reductase / nitrite oxidoreductase, beta subunit: narH; nitrate reductase gamma subunit: narI.
* Carbamoyl phosphate => Carbamate. ATP + Carbamate <=> ADP + Carbamoyl phosphate (R01395, EC 2.7.2.2). Catalysed by carbamate kinase: arcC (JMB28_12650).
* Ammonia => L-Glutamine. ATP + L-Glutamate + Ammonia <=> ADP + Orthophosphate + L-Glutamine (R00253, EC 6.3.1.2). Catalysed by glutamine synthetase: JMB28_01035, glnA (JMB28_08160).
* L-Glutamate <=> Ammonia. L-Glutamate + NAD+ + H2O <=> 2-Oxoglutarate + Ammonia + NADH + H+ (R00243, EC 1.4.1.2). Catalysed by glutamate dehydrogenase: JMB28_11780, JMB28_09860.
* L-Glutamate <=> Ammonia. L-Glutamate + NADP+ + H2O <=> 2-Oxoglutarate + Ammonia + NADPH + H+ (R00248, EC 1.4.1.13). Catalysed by glutamate synthase (NADPH) large chain: gltB (JMB28_12520); glutamate synthase (NADPH) small chain: JMB28_12515.
* L-Glutamine => L-Glutamate. 2 L-Glutamate + NADP+ <=> L-Glutamine + 2-Oxoglutarate + NADPH + H+ (R00114, EC 1.4.1.13). Catalysed by glutamate synthase (NADPH) large chain: gltB; glutamate synthase (NADPH) small chain: JMB28_12515.
* 2-Nitropropane => Nitrite. Ethylnitronate + Oxygen + Reduced FMN <=> Acetaldehyde + Nitrite + FMN + H2O (R00025, EC 1.13.12.16). Catalysed by nitronate monooxygenase: JMB28_10045.

[Compounds on the reference map, across all species]
Oxygen; CO2; Ammonia; L-Glutamate; Formate; L-Glutamine; Nitrite; Carbamoyl phosphate; Hydroxylamine; Nitrate; HCO3-; Formamide; Nitric oxide; Nitrogen; Nitrile; Nitrous oxide; Cyanate; Carbamate; Hydrazine; Nitroalkane

The pathway described above: Nitrogen metabolism - Staphylococcus shinii
KEGG pathway spsd00910
Class: Metabolism > Energy metabolism

The biological process of the nitrogen cycle is a complex interplay among many microorganisms catalyzing different reactions, where nitrogen is found in various oxidation states ranging from +5 in nitrate to -3 in ammonia. The core nitrogen cycle involves four reduction pathways and two oxidation pathways. Nitrogen fixation is the process of reducing atmospheric molecular nitrogen to ammonia, a biologically useful reduced form incorporated into amino acids and other vital compounds. The ability of fixing atmospheric nitrogen by the nitrogenase enzyme complex is present in restricted prokaryotes (diazotrophs). The other reduction pathways are assimilatory nitrate reduction and dissimilatory nitrate reduction both for conversion to ammonia, and denitrification. Denitrification is a respiration in which nitrate or nitrite is reduced as a terminal electron acceptor under low oxygen or anoxic conditions, producing gaseous nitrogen compounds (N2, NO and N2O) to the atmosphere. The two oxidation pathways are nitrification and anaerobic ammonium oxidation (anammox). Nitrification is the oxidation of ammonia (NH3) with oxygen into nitrite followed by the oxidation of nitrite into nitrate. The first step is performed by ammonia-oxidizing microorganisms (e.g., Nitrosomonas and Nitrosococcus) and the second step by nitrite-oxidizing microorganisms (e.g., Nitrobacter). Anammox is a biochemical process of oxidizing ammonium (NH4+) into dinitrogen gas (N2) using nitrite as an electron acceptor. It occurs in the anammoxosome, a membrane bound compartment inside the cytoplasm, of anammox bacteria (e.g., Planctomycetes).

[Related pathways]
* Arginine biosynthesis; Alanine, aspartate and glutamate metabolism; Cyanoamino acid metabolism; Glyoxylate and dicarboxylate metabolism; Methane metabolism; Other carbon fixation pathways
